L-tryptophan biosynthesis in Phytophthora nicotianae P1569

Class: Amino-acid biosynthesis. Proteins placed by automatic annotation (unreviewed entries).

Sub-pathway: L-tryptophan from chorismate
Step 4 of 5: indole-3-glycerol-phosphate synthase (EC 4.1.1.48); phosphoribosylanthranilate isomerase (EC 5.3.1.24). Genes: F443_16296 (V9EFT2)
  1-(2-carboxyphenylamino)-1-deoxy-D-ribulose 5-phosphate + H(+) = (1S,2R)-1-C-(indol-3-yl)glycerol 3-phosphate + CO2 + H2O [RHEA:23476]
  N-(5-phospho-beta-D-ribosyl)anthranilate = 1-(2-carboxyphenylamino)-1-deoxy-D-ribulose 5-phosphate [RHEA:21540]
Step 5 of 5: tryptophan synthase (EC 4.2.1.20). Genes: F443_07985 (V9F9R2), F443_00317 (V9G2K6)
  (1S,2R)-1-C-(indol-3-yl)glycerol 3-phosphate + L-serine = D-glyceraldehyde 3-phosphate + L-tryptophan + H2O [RHEA:10532]

Not placed at a step:
Other members. Genes: F443_01009 (V9FYD7)
